Pathway: Nitrogen metabolism - Nitrincola iocasae
KEGG pathway nik00910
Organism: Nitrincola iocasae (Prokaryotes > Bacteria > other Gammaproteobacteria > Nitrincola)
Derived from the reference map by orthology, which does not show that the pathway is active here.
Class: Metabolism > Energy metabolism

[Assimilatory nitrate reduction, nitrate => ammonia (module M00531, partly present)]
(1) Nitrate <=> Nitrite. Nitrite + Acceptor + H2O <=> Nitrate + Reduced acceptor (R00798, EC 1.7.99.-). Catalysed by assimilatory nitrate reductase catalytic subunit: F5I99_10660.
(2) Nitrite => Ammonia. Ammonia + 3 NAD+ + 2 H2O <=> Nitrite + 3 NADH + 3 H+ (R00787, EC 1.7.1.15). Catalysed by nitrite reductase (NADH) large subunit: nirB (F5I99_10620); nitrite reductase (NADH) small subunit: nirD (F5I99_10615).

[Further reactions]
* Nitrogen => Ammonia. 16 ATP + Nitrogen + 8 Reduced ferredoxin + 8 H+ + 16 H2O <=> 16 Orthophosphate + 16 ADP + 8 Oxidized ferredoxin + 2 Ammonia + Hydrogen (R05185, EC 1.18.6.1). Catalysed by nitrogenase molybdenum-iron protein alpha chain: nifD (F5I99_00250); nitrogenase iron protein NifH: nifH (F5I99_00255); nitrogenase molybdenum-iron protein beta chain: nifK (F5I99_00245).
* Ammonia => L-Glutamine. ATP + L-Glutamate + Ammonia <=> ADP + Orthophosphate + L-Glutamine (R00253, EC 6.3.1.2). Catalysed by glutamine synthetase: F5I99_00540, F5I99_00550, F5I99_02390, F5I99_08180, glnT (F5I99_14250).
* L-Glutamate <=> Ammonia. L-Glutamate + NAD+ + H2O <=> 2-Oxoglutarate + Ammonia + NADH + H+ (R00243, EC 1.4.1.2). Catalysed by glutamate dehydrogenase: F5I99_06615.
* L-Glutamate <=> Ammonia. L-Glutamate + NADP+ + H2O <=> 2-Oxoglutarate + Ammonia + NADPH + H+ (R00248, EC 1.4.1.13, 1.4.1.4). Catalysed by glutamate dehydrogenase (NADP+): F5I99_10765; glutamate synthase (NADPH) large chain: gltB (F5I99_01385); glutamate synthase (NADPH) small chain: F5I99_01390.
* L-Glutamine => L-Glutamate. 2 L-Glutamate + NADP+ <=> L-Glutamine + 2-Oxoglutarate + NADPH + H+ (R00114, EC 1.4.1.13). Catalysed by glutamate synthase (NADPH) large chain: gltB; glutamate synthase (NADPH) small chain: F5I99_01390.
* CO2 => HCO3-. HCO3- + H+ <=> CO2 + H2O (R10092, EC 4.2.1.1). Catalysed by carbonic anhydrase: F5I99_01475.
* 2-Nitropropane => Nitrite. Ethylnitronate + Oxygen + Reduced FMN <=> Acetaldehyde + Nitrite + FMN + H2O (R00025, EC 1.13.12.16). Catalysed by nitronate monooxygenase: F5I99_15430, F5I99_18580.

[Other genes on the map]
* F5I99_10635: ABC transporter substrate-binding protein [K15576]
* F5I99_10630: ABC transporter permease [K15577]
* F5I99_10625: ABC transporter ATP-binding protein [K15578; EC 7.3.2.4]

[Modules complete in this genome]
* Nitrogen fixation, nitrogen => ammonia (M00175)
